16bestgem Fragilariopsis cylindrus: C4 photosynthetic carbon assimilation cycle, NAD-ME type
Organism: Fragilariopsis cylindrus
9 reactions and 39 genes.

1. (S)-Malate:NADP+ oxidoreductase(oxaloacetate-decarboxylating)
   (S)-malate + NAD+ => NADH + pyruvate + CO2  (cytosol)
   Genes: (FRACYDRAFT_234724) or (FRACYDRAFT_277202) or (FRACYDRAFT_216268) or (FRACYDRAFT_208253)

2. alanine aminotransferase
   2-oxoglutarate + L-alanine <=> L-glutamate + pyruvate  (cytosol)
   Genes: (FRACYDRAFT_223701 and FRACYDRAFT_226038 and FRACYDRAFT_179924) or (FRACYDRAFT_179924) or (FRACYDRAFT_223701 and FRACYDRAFT_226038)

3. putative aspartate aminotransferase
   L-aspartate + 2-oxoglutarate <=> oxaloacetate + L-glutamate  (cytosol)
   Genes: (FRACYDRAFT_209612 and FRACYDRAFT_170472) or (FRACYDRAFT_209612) or (FRACYDRAFT_179232) or (FRACYDRAFT_238714) or (FRACYDRAFT_170472) or (FRACYDRAFT_191710 and FRACYDRAFT_140996) or (FRACYDRAFT_273803) or (FRACYDRAFT_193396)

4. putative aspartate aminotransferase
   2-oxoglutarate + L-aspartate <=> oxaloacetate + L-glutamate  (cytosol)
   Genes: (FRACYDRAFT_209612) or (FRACYDRAFT_179232) or (FRACYDRAFT_238714) or (FRACYDRAFT_170472) or (FRACYDRAFT_209612 and FRACYDRAFT_170472) or (FRACYDRAFT_273803) or (FRACYDRAFT_193396)

5. alanine aminotransferase
   2-oxoglutarate + L-alanine <=> L-glutamate + pyruvate  (cytosol)
   Genes: (FRACYDRAFT_223701 and FRACYDRAFT_226038 and FRACYDRAFT_179924) or (FRACYDRAFT_179924) or (FRACYDRAFT_223701 and FRACYDRAFT_226038)

6. pyruvate phosphate dikinase
   pyruvate + phosphate + ATP <=> H+ + phosphoenolpyruvate + AMP + diphosphate  (cytosol)
   Genes: (FRACYDRAFT_225939 and FRACYDRAFT_248096) or (FRACYDRAFT_249534) or (FRACYDRAFT_241305) or (FRACYDRAFT_233532) or (FRACYDRAFT_249536)

7. PEP carboxylase
   phosphoenolpyruvate + hydrogencarbonate => phosphate + oxaloacetate  (cytosol)
   Genes: (FRACYDRAFT_179201) or (FRACYDRAFT_241035 and FRACYDRAFT_259279 and FRACYDRAFT_229638 and FRACYDRAFT_255936) or (FRACYDRAFT_241035 and FRACYDRAFT_229638) or (FRACYDRAFT_259279 and FRACYDRAFT_255936)

8. malate dehydrogenase
   (S)-malate + NAD+ <=> oxaloacetate + NADH + H+  (cytosol)
   Genes: (FRACYDRAFT_275301 and FRACYDRAFT_287426) or (FRACYDRAFT_195398) or (FRACYDRAFT_239491) or (FRACYDRAFT_291625) or (FRACYDRAFT_287428) or (FRACYDRAFT_245629)

9. putative carbonic anhydrase
   hydrogencarbonate + H+ <=> CO2 + H2O  (cytosol)
   Genes: (FRACYDRAFT_270577) or (FRACYDRAFT_260956) or (FRACYDRAFT_262982) or (FRACYDRAFT_276598 and FRACYDRAFT_264494) or (FRACYDRAFT_264424)

Genes: FRACYDRAFT_234724, FRACYDRAFT_277202, FRACYDRAFT_216268, FRACYDRAFT_208253, FRACYDRAFT_223701, FRACYDRAFT_226038, FRACYDRAFT_179924, FRACYDRAFT_209612, FRACYDRAFT_170472, FRACYDRAFT_179232, FRACYDRAFT_238714, FRACYDRAFT_191710, FRACYDRAFT_140996, FRACYDRAFT_273803, FRACYDRAFT_193396, FRACYDRAFT_275301, FRACYDRAFT_287426, FRACYDRAFT_195398, FRACYDRAFT_239491, FRACYDRAFT_291625, FRACYDRAFT_287428, FRACYDRAFT_245629, FRACYDRAFT_179201, FRACYDRAFT_241035, FRACYDRAFT_259279, FRACYDRAFT_229638, FRACYDRAFT_255936, FRACYDRAFT_225939, FRACYDRAFT_248096, FRACYDRAFT_249534, FRACYDRAFT_241305, FRACYDRAFT_233532, FRACYDRAFT_249536, FRACYDRAFT_270577, FRACYDRAFT_260956, FRACYDRAFT_262982, FRACYDRAFT_276598, FRACYDRAFT_264494, FRACYDRAFT_264424